Peptidoglycan biosynthesis in Mycobacterium ahvazicum

Class: Cell wall biogenesis. Proteins placed by automatic annotation (unreviewed entries).

Member: UDP-N-acetylmuramate dehydrogenase (EC 1.3.1.98). Genes: MAAFP003_700 (A0A2K4Y5G9)
  UDP-N-acetyl-alpha-D-muramate + NADP(+) = UDP-N-acetyl-3-O-(1-carboxyvinyl)-alpha-D-glucosamine + NADPH + H(+) [RHEA:12248]
Member: glutamate racemase (EC 5.1.1.3). Genes: murI (MAAFP003_4014, A0A2K4YEV5)
  L-glutamate = D-glutamate [RHEA:12813]
Member: UDP-N-acetylmuramoyl-L-alanine--D-glutamate ligase (EC 6.3.2.9). Genes: murD (MAAFP003_3340, A0A2K4YCY7)
  UDP-N-acetyl-alpha-D-muramoyl-L-alanine + D-glutamate + ATP = UDP-N-acetyl-alpha-D-muramoyl-L-alanyl-D-glutamate + ADP + phosphate + H(+) [RHEA:16429]
Member: UDP-N-acetylmuramate--L-alanine ligase (EC 6.3.2.8). Genes: murC (MAAFP003_3337, A0A2K4YD01)
  UDP-N-acetyl-alpha-D-muramate + L-alanine + ATP = UDP-N-acetyl-alpha-D-muramoyl-L-alanine + ADP + phosphate + H(+) [RHEA:23372]
Member: peptidoglycan glycosyltransferase (EC 2.4.99.28). Genes: MAAFP003_3339 (A0A2K4YD09)
  [GlcNAc-(1->4)-Mur2Ac(oyl-L-Ala-gamma-D-Glu-L-Lys-D-Ala-D-Ala)](n)-di-trans,octa-cis-undecaprenyl diphosphate + beta-D-GlcNAc-(1->4)-Mur2Ac(oyl-L-Ala-gamma-D-Glu-L-Lys-D-Ala-D-Ala)-di-trans,octa-cis-undecaprenyl diphosphate = [GlcNAc-(1->4)-Mur2Ac(oyl-L-Ala-gamma-D-Glu-L-Lys-D-Ala-D-Ala)](n+1)-di-trans,octa-cis-undecaprenyl diphosphate + di-trans,octa-cis-undecaprenyl diphosphate + H(+) [RHEA:23708]
Member: UDP-N-acetylmuramoyl-tripeptide--D-alanyl-D-alanine ligase (EC 6.3.2.10). Genes: murF (MAAFP003_3342, A0A2K4YD06)
  D-alanyl-D-alanine + UDP-N-acetyl-alpha-D-muramoyl-L-alanyl-gamma-D-glutamyl-meso-2,6-diaminopimelate + ATP = UDP-N-acetyl-alpha-D-muramoyl-L-alanyl-gamma-D-glutamyl-meso-2,6-diaminopimeloyl-D-alanyl-D-alanine + ADP + phosphate + H(+) [RHEA:28374]
Member: lipid II isoglutaminyl synthase (glutamine-hydrolyzing) (EC 6.3.5.13); glutaminase (EC 3.5.1.2). Genes: gatD (MAAFP003_5155, A0A2K4YI38)
  beta-D-GlcNAc-(1->4)-Mur2Ac(oyl-L-Ala-gamma-D-Glu-L-Lys-D-Ala-D-Ala)-di-trans,octa-cis-undecaprenyl diphosphate + L-glutamine + ATP + H2O = beta-D-GlcNAc-(1->4)-Mur2Ac(oyl-L-Ala-D-isoglutaminyl-L-Lys-D-Ala-D-Ala)-di-trans,octa-cis-undecaprenyl diphosphate + L-glutamate + ADP + phosphate + H(+) [RHEA:57928]
  L-glutamine + H2O = L-glutamate + NH4(+) [RHEA:15889]
Member: lipid II isoglutaminyl synthase (glutamine-hydrolyzing) (EC 6.3.5.13). Genes: murT (MAAFP003_5154, A0A2K4YI42)
  beta-D-GlcNAc-(1->4)-Mur2Ac(oyl-L-Ala-gamma-D-Glu-L-Lys-D-Ala-D-Ala)-di-trans,octa-cis-undecaprenyl diphosphate + L-glutamine + ATP + H2O = beta-D-GlcNAc-(1->4)-Mur2Ac(oyl-L-Ala-D-isoglutaminyl-L-Lys-D-Ala-D-Ala)-di-trans,octa-cis-undecaprenyl diphosphate + L-glutamate + ADP + phosphate + H(+) [RHEA:57928]
  beta-D-GlcNAc-(1->4)-Mur2Ac(oyl-L-Ala-gamma-D-Glu-L-Lys-D-Ala-D-Ala)-di-trans,octa-cis-undecaprenyl diphosphate + ATP = beta-D-GlcNAc-(1->4)-Mur2Ac(oyl-L-Ala-gamma-D-O-P-Glu-L-Lys-D-Ala-D-Ala)-di-trans,octa-cis-undecaprenyl diphosphate + ADP [RHEA:59488]
  beta-D-GlcNAc-(1->4)-Mur2Ac(oyl-L-Ala-gamma-D-O-P-Glu-L-Lys-D-Ala-D-Ala)-di-trans,octa-cis-undecaprenyl diphosphate + NH4(+) = beta-D-GlcNAc-(1->4)-Mur2Ac(oyl-L-Ala-D-isoglutaminyl-L-Lys-D-Ala-D-Ala)-di-trans,octa-cis-undecaprenyl diphosphate + phosphate + H(+) [RHEA:57932]
Other members. Genes: MAAFP003_208 (A0A2K4Y471), MAAFP003_334 (A0A2K4Y4G8), MAAFP003_486 (A0A2K4Y4V9), MAAFP003_701 (A0A2K4Y5I2), MAAFP003_2987 (A0A2K4YBY9), MAAFP003_3343 (A0A2K4YCZ8), MAAFP003_3873 (A0A2K4YEI4)
